Tryptophan metabolism - Frankia casuarinae
KEGG pathway fra00380
Organism: Frankia casuarinae (Prokaryotes > Bacteria > Actinomycetota > Frankia)
Derived from the reference map by orthology, which does not show that the pathway is active here.
Class: Metabolism > Amino acid metabolism

[Reactions]
* 3-Hydroxyanthranilate => Cinnavalininate. 2 3-Hydroxyanthranilate + 4 Oxygen <=> Cinnavalininate + 2 Superoxide + 2 Hydrogen peroxide + 2 H+ (R02670, EC 1.11.1.21, 1.11.1.6). Catalysed by catalase: Francci3_2949; catalase-peroxidase: Francci3_1918.
* (Indol-3-yl)acetamide => Indole-3-acetate. (Indol-3-yl)acetamide + H2O <=> Indole-3-acetate + Ammonia (R03096, EC 3.5.1.4). Catalysed by amidase: Francci3_0175, Francci3_2403.
* 2-Oxoadipate => Glutaryl-CoA. 2-Oxoadipate + CoA + NAD+ <=> Glutaryl-CoA + CO2 + NADH + H+ (R01933, EC 1.2.1.-). Catalysed by dihydrolipoyl dehydrogenase: Francci3_3134.
* Acetoacetyl-CoA => Acetyl-CoA. 2 Acetyl-CoA <=> CoA + Acetoacetyl-CoA (R00238, EC 2.3.1.9). Catalysed by acetyl-CoA C-acetyltransferase: Francci3_4451, Francci3_3687, Francci3_2244, Francci3_2502.
